# Galactose metabolism - Serratia rubidaea
KEGG pathway srz00052
Organism: Serratia rubidaea (Prokaryotes > Bacteria > Enterobacteria > Serratia)
Genes are placed on KEGG's reference pathway by orthology. The organism may not use every step.
Class: Metabolism > Carbohydrate metabolism

Galactose degradation, Leloir pathway, galactose => alpha-D-glucose-1P (module M00632, complete in this genome):
(1) D-Galactose <=> alpha-D-Galactose (R10619, EC 5.1.3.3). Catalysed by aldose 1-epimerase: AXX16_3874.
(2) alpha-D-Galactose => alpha-D-Galactose 1-phosphate. ATP + alpha-D-Galactose <=> ADP + alpha-D-Galactose 1-phosphate (R01092, EC 2.7.1.6). Catalysed by galactokinase: AXX16_3873.
(3) alpha-D-Galactose 1-phosphate + UDP-glucose <=> UDP-alpha-D-galactose + D-Glucose 1-phosphate. UDP-glucose + alpha-D-Galactose 1-phosphate <=> D-Glucose 1-phosphate + UDP-alpha-D-galactose (R00955, EC 2.7.7.12). Catalysed by UDPglucose--hexose-1-phosphate uridylyltransferase: AXX16_3872.
(4) UDP-alpha-D-galactose <=> UDP-glucose. UDP-glucose <=> UDP-alpha-D-galactose (R00291, EC 5.1.3.2). Catalysed by UDP-glucose 4-epimerase: AXX16_3587.

Further reactions:
* 2-Dehydro-3-deoxy-D-galactonate => 2-Dehydro-3-deoxy-6-phospho-D-galactonate. ATP + 2-Dehydro-3-deoxy-D-galactonate <=> ADP + 2-Dehydro-3-deoxy-6-phospho-D-galactonate (R03387, EC 2.7.1.58). Catalysed by 2-dehydro-3-deoxygalactonokinase: AXX16_2136.
* 2-Dehydro-3-deoxy-6-phospho-D-galactonate => D-Glyceraldehyde 3-phosphate. 2-Dehydro-3-deoxy-6-phospho-D-galactonate <=> Pyruvate + D-Glyceraldehyde 3-phosphate (R01064, EC 4.1.2.21). Catalysed by 2-dehydro-3-deoxyphosphogalactonate aldolase: AXX16_2135.
* D-Tagatose 6-phosphate <=> D-Tagatose 1,6-bisphosphate. D-Tagatose 6-phosphate + ATP <=> D-Tagatose 1,6-bisphosphate + ADP (R03236, EC 2.7.1.11). Catalysed by 6-phosphofructokinase 1: AXX16_0659.
* D-Tagatose 1,6-bisphosphate <=> Glycerone phosphate + D-Glyceraldehyde 3-phosphate (R01069, EC 4.1.2.40). Catalysed by tagatose 1,6-diphosphate aldolase GatY/KbaY: AXX16_2545; D-tagatose-1,6-bisphosphate aldolase subunit GatZ/KbaZ: AXX16_2539.
* D-Tagatose 6-phosphate <=> D-Tagatose 1,6-bisphosphate. CTP + D-Tagatose 6-phosphate <=> CDP + D-Tagatose 1,6-bisphosphate (R03237, EC 2.7.1.11). Catalysed by 6-phosphofructokinase 1: AXX16_0659.
* D-Tagatose 6-phosphate <=> D-Tagatose 1,6-bisphosphate. UTP + D-Tagatose 6-phosphate <=> UDP + D-Tagatose 1,6-bisphosphate (R03238, EC 2.7.1.11). Catalysed by 6-phosphofructokinase 1: AXX16_0659.
* D-Tagatose 6-phosphate <=> D-Tagatose 1,6-bisphosphate. ITP + D-Tagatose 6-phosphate <=> IDP + D-Tagatose 1,6-bisphosphate (R03239, EC 2.7.1.11). Catalysed by 6-phosphofructokinase 1: AXX16_0659.
* D-Galactose <=> D-Tagatose (R13545, EC 5.3.1.4). Catalysed by L-arabinose isomerase: AXX16_2735.
* Lactose => alpha-D-Glucose + D-Galactose. Lactose + H2O <=> alpha-D-Glucose + D-Galactose (R01678, EC 3.2.1.23). Catalysed by beta-galactosidase: AXX16_4178.
* alpha-D-Glucose <=> alpha-D-Glucose 6-phosphate. ATP + alpha-D-Glucose <=> ADP + alpha-D-Glucose 6-phosphate (R01786, EC 2.7.1.2). Catalysed by glucokinase: AXX16_1880.
* Galactan => D-Galactose. Galactan + H2O <=> D-Galactose + Galactan (R01105, EC 3.2.1.23). Catalysed by beta-galactosidase: AXX16_4178.
* alpha-D-Galactosyl-(1->3)-1D-myo-inositol <=> D-Galactose + myo-Inositol. alpha-D-Galactosyl-(1->3)-1D-myo-inositol + H2O <=> myo-Inositol + D-Galactose (R01194, EC 3.2.1.22). Catalysed by alpha-galactosidase: AXX16_4459.
* Raffinose => Sucrose. Raffinose + H2O <=> D-Galactose + Sucrose (R01103, EC 3.2.1.22). Catalysed by alpha-galactosidase: AXX16_4459.
* Sucrose => D-Glucose + D-Fructose. Sucrose + H2O <=> D-Fructose + D-Glucose (R00801, EC 3.2.1.20, 3.2.1.26). Catalysed by alpha-glucosidase: AXX16_1709, AXX16_2886, AXX16_4127; beta-fructofuranosidase: AXX16_1175, AXX16_3221.
* Raffinose => Melibiose. Raffinose + H2O <=> Melibiose + D-Fructose (R02410, EC 3.2.1.26). Catalysed by beta-fructofuranosidase: AXX16_1175, AXX16_3221.
* Melibiose => D-Galactose + D-Glucose. Melibiose + H2O <=> D-Galactose + D-Glucose (R01101, EC 3.2.1.22). Catalysed by alpha-galactosidase: AXX16_4459.
* Stachyose => D-Galactose + Raffinose. Stachyose + H2O <=> Raffinose + D-Galactose (R03634, EC 3.2.1.22). Catalysed by alpha-galactosidase: AXX16_4459.
* Stachyose => D-Gal alpha 1->6D-Gal alpha 1->6D-Glucose. Stachyose + H2O <=> D-Gal alpha 1->6D-Gal alpha 1->6D-Glucose + D-Fructose (R03635, EC 3.2.1.26). Catalysed by beta-fructofuranosidase: AXX16_1175, AXX16_3221.
* D-Gal alpha 1->6D-Gal alpha 1->6D-Glucose => Melibiose + D-Galactose. D-Gal alpha 1->6D-Gal alpha 1->6D-Glucose + H2O <=> D-Galactose + Melibiose (R05549, EC 3.2.1.22). Catalysed by alpha-galactosidase: AXX16_4459.
* D-Glucose 1-phosphate <=> UDP-glucose. UTP + D-Glucose 1-phosphate <=> Diphosphate + UDP-glucose (R00289, EC 2.7.7.9). Catalysed by UTP--glucose-1-phosphate uridylyltransferase: AXX16_2672, AXX16_3606, AXX16_3607.
* D-Glucose 1-phosphate <=> alpha-D-Glucose 6-phosphate (R00959, EC 5.4.2.2). Catalysed by phosphoglucomutase: AXX16_3938.
* 3-beta-D-Galactosyl-sn-glycerol <=> Glycerol + D-Galactose. 3-beta-D-Galactosyl-sn-glycerol + H2O <=> D-Galactose + Glycerol (R01104, EC 3.2.1.22). Catalysed by alpha-galactosidase: AXX16_4459.
* Epimelibiose <=> D-Mannose + D-Galactose. Epimelibiose + H2O <=> D-Mannose + D-Galactose (R01329, EC 3.2.1.22). Catalysed by alpha-galactosidase: AXX16_4459.
* Melibiitol <=> D-Sorbitol + D-Galactose. Melibiitol + H2O <=> D-Sorbitol + D-Galactose (R02926, EC 3.2.1.22). Catalysed by alpha-galactosidase: AXX16_4459.
* N-Acetyl-D-galactosamine => N-Acetyl-D-galactosamine 6-phosphate. N-Acetyl-D-galactosamine + Protein N(pi)-phospho-L-histidine <=> N-Acetyl-D-galactosamine 6-phosphate + Protein histidine (R08366, EC 2.7.1.-). Catalysed by N-acetylgalactosamine PTS system EIIA component: AXX16_2543; N-acetylgalactosamine PTS system EIIB component: AXX16_2540; N-acetylgalactosamine PTS system EIIC component: AXX16_2541; N-acetylgalactosamine PTS system EIID component: AXX16_2542.
* D-Galactosamine 6-phosphate => D-Tagatose 6-phosphate. D-Galactosamine 6-phosphate + H2O <=> D-Tagatose 6-phosphate + Ammonia (R08365, EC 3.5.99.-). Catalysed by D-galactosamine 6-phosphate deaminase/isomerase: AXX16_2544.
* D-Galactosamine => D-Galactosamine 6-phosphate. D-Galactosamine + Protein N(pi)-phospho-L-histidine <=> D-Galactosamine 6-phosphate + Protein histidine (R08367, EC 2.7.1.-). Catalysed by N-acetylgalactosamine PTS system EIIA component: AXX16_2543.

Modules complete in this genome:
* Galactose degradation, Leloir pathway, galactose => alpha-D-glucose-1P (M00632)
* UDP-Gal biosynthesis, Gal => UDP-Gal (M00554)
